A KEGG organism pathway
Organism: Candidatus Brocadia sp. Ega_18-Q3-R5-49_MAXAC.112v2 (Prokaryotes > Bacteria > Planctomycetota > Brocadia)
Genes are placed on KEGG's reference pathway by orthology. The organism may not use every step.

Genes:
- rpoB (IPI25_02480): DNA-directed RNA polymerase subunit beta [K03043; EC 2.7.7.6]
- rpoC (IPI25_02485): DNA-directed RNA polymerase subunit beta' [K03046; EC 2.7.7.6]
- IPI25_02655: DNA-directed RNA polymerase subunit alpha [K03040; EC 2.7.7.6]
- IPI25_14375: tetratricopeptide repeat protein [K03040; EC 2.7.7.6]
- IPI25_14165: DNA-directed RNA polymerase subunit omega [K03060; EC 2.7.7.6]

The pathway described above: RNA polymerase - Candidatus Brocadia sp. Ega_18-Q3-R5-49_MAXAC.112v2
KEGG pathway broc03020
Class: Genetic Information Processing > Transcription
